EMBL GEMs Pseudomonas yangmingensis DSM 24213: Aromatic Compound degradation
Organism: Pseudomonas yangmingensis DSM 24213
7 reactions.
The model file names no subsystems; reactions are grouped by the subsystem or pathway that their identifiers have in BiGG, VMH, KEGG or MetaCyc, so a group may be only a fragment of its pathway.

1. Benzylsuccinyl-CoA dehydrogenase (BZSCD)
   FADH2 + E-Phenylitaconyl-CoA → FAD + Benzylsuccinyl-CoA  (cytosol)

2. Benzylsuccinate CoA-transferase (BZSCT), EC 2.8.3.15
   Succinyl-CoA + Benzylsuccinate ⇌ Succinate + Benzylsuccinyl-CoA  (cytosol)

3. Succinyl:benzoate CoA transferase (SUCBZT1)
   4 H+ + Succinyl-CoA + Benzoate ⇌ Succinate + Benzoyl-CoA  (cytosol)

4. Benzoylsuccinyl-CoA thiolase (BSCT)
   CoA + 4 H+ + O-Succinylbenzoyl-CoA ⇌ Succinyl-CoA + Benzoyl-CoA  (cytosol)

5. Benzylsuccinate synthase (BZSS), EC 4.1.99.11
   Fumarate + Toluene ⇌ Benzylsuccinate  (cytosol)

6. Phenylitaconyl-CoA hydratase (PICH), EC 4.2.1.-
   H2O + E-Phenylitaconyl-CoA ⇌ (Hydroxymethylphenyl)succinyl-CoA  (cytosol)

7. 2-[hydroxy(phenyl)methyl]-succinyl-CoA dehydrogenase (HMPSCD)
   NAD+ + (Hydroxymethylphenyl)succinyl-CoA ⇌ H+ + NADH + O-Succinylbenzoyl-CoA  (cytosol)